Malonyl-CoA biosynthesis in Maribrevibacterium harenarium

Class: Lipid metabolism. Proteins placed by automatic annotation (unreviewed entries).

Sub-pathway: malonyl-CoA from acetyl-CoA
Step 1 of 1: biotin carboxylase (EC 6.3.4.14). Genes: accC (FJM67_04595, A0A501X242)
  N(6)-biotinyl-L-lysyl-[protein] + hydrogencarbonate + ATP = N(6)-carboxybiotinyl-L-lysyl-[protein] + ADP + phosphate + H(+) [RHEA:13501]
Step 1 of 1: acetyl-CoA carboxytransferase (EC 2.1.3.15). Genes: accA (FJM67_07315, A0A501X0X9), accD (FJM67_00555, A0A501X4Y2)
  N(6)-carboxybiotinyl-L-lysyl-[protein] + acetyl-CoA = N(6)-biotinyl-L-lysyl-[protein] + malonyl-CoA [RHEA:54728]
